Organism: Manihot esculenta
Source: MapMan bin assignment (MapMan store resource 540)

Genes assigned to this bin (6):
- manes.03g009200
- LOC110603781 (formin-like protein 18)
- manes.03g009100
- LOC110617911 (formin-like protein 20)
- manes.s017700
- LOC110600465 (formin-like protein 20)

MapMan bin: Cytoskeleton organisation > microfilament network > actin polymerisation > formin actin filament elongation factor activities > group-II formin
Identifier: 20.2.2.6.2
Parent bin: Cytoskeleton organisation > microfilament network > actin polymerisation > formin actin filament elongation factor activities
